Tetrahydrofolate interconversion in Thauera terpenica 58Eu

Class: One-carbon metabolism. Proteins placed by automatic annotation (unreviewed entries).

Member: glycine hydroxymethyltransferase (EC 2.1.2.1). Genes: glyA (M622_08450, T0ASL1), glyA (M622_01105, T0AWB6)
  (6R)-5,10-methylene-5,6,7,8-tetrahydrofolate + glycine + H2O = (6S)-5,6,7,8-tetrahydrofolate + L-serine [RHEA:15481]
Member: methylenetetrahydrofolate reductase (NADH) (EC 1.5.1.54); methylenetetrahydrofolate reductase [NAD(P)H] (EC 1.5.1.20). Genes: M622_10735 (S9ZTB8), M622_01145 (T0AX06)
  (6S)-5-methyl-5,6,7,8-tetrahydrofolate + NAD(+) = (6R)-5,10-methylene-5,6,7,8-tetrahydrofolate + NADH + H(+) [RHEA:19821]
Member: methylenetetrahydrofolate dehydrogenase (NADP(+)) (EC 1.5.1.5); methenyltetrahydrofolate cyclohydrolase (EC 3.5.4.9). Genes: folD (M622_16060, S9ZPJ1)
  (6R)-5,10-methylene-5,6,7,8-tetrahydrofolate + NADP(+) = (6R)-5,10-methenyltetrahydrofolate + NADPH [RHEA:22812]
  (6R)-5,10-methenyltetrahydrofolate + H2O = (6R)-10-formyltetrahydrofolate + H(+) [RHEA:23700]
